EMBL GEMs Saccharomonospora azurea NA 128: Aromatic Compound degradation
Organism: Saccharomonospora azurea NA 128
5 reactions and 3 genes.
The model file names no subsystems; reactions are grouped by the subsystem or pathway that their identifiers have in BiGG, VMH, KEGG or MetaCyc, so a group may be only a fragment of its pathway.

reaction | equation | compartment | EC | gene rule | PMID
BZALDH: Benzyl alcohol dehydrogenase | NAD+ + Benzyl alcohol ⇌ H+ + NADH + Benzaldehyde | cytosol | 1.1.1.90 | WP_005443954.1 | -
BZDH: Benzaldehyde dehydrogenase | H2O + NAD+ + Benzaldehyde → 2 H+ + NADH + Benzoate | cytosol | 1.2.1.29 | WP_005442163.1 | -
SUCBZT1: Succinyl:benzoate CoA transferase | 4 H+ + Succinyl-CoA + Benzoate ⇌ Succinate + Benzoyl-CoA | cytosol | - | WP_085979338.1 | -
SUCBZT2: Succinyl:4-hydroxybenzoate CoA transferase | 4-Hydroxybenzoate + Succinyl-CoA ⇌ Succinate + 4 hydroxybenoyl CoA | cytosol | - | WP_085979338.1 | -
VNDH_2: VNDH 2 | H2O + NAD+ + 4-Hydroxybenzaldehyde → 4-Hydroxybenzoate + 2 H+ + NADH | cytosol | 1.2.1.64 | WP_005442163.1 | -

Genes: WP_005443954.1, WP_005442163.1, WP_085979338.1